# Chromatin organisation > nucleosome remodeling > SWI/SNF chromatin remodeling complexes > plant-specific components > component DSSP-related

Organism: Setaria italica
Source: MapMan bin assignment (PLAZA 5.0)

Genes assigned to this bin (2):
- Seita.9G492100
- Seita.9G087200

Identifier: 12.4.1.3.3
Parent bin: Chromatin organisation > nucleosome remodeling > SWI/SNF chromatin remodeling complexes > plant-specific components
